Organism: Glycine max
Source: MapMan bin assignment (PLAZA 5.0)

Genes assigned to this bin (2):
- LOC100775513 (uncharacterized LOC100775513)
- LOC100818525 (uncharacterized LOC100818525)

MapMan bin: Protein biosynthesis > ribosome biogenesis > rRNA biosynthesis > ITS2 rRNA removal > pre-rRNA cleavage factor (LAS1)
Identifier: 17.1.1.9.1
Parent bin: Protein biosynthesis > ribosome biogenesis > rRNA biosynthesis > ITS2 rRNA removal
